One subsystem of EMBL GEMs Jannaschia pohangensis DSM 19073, a genome-scale metabolic model of Jannaschia pohangensis DSM 19073: 3 reactions and 3 genes.
The model file names no subsystems; reactions are grouped by the subsystem or pathway that their identifiers have in BiGG, VMH, KEGG or MetaCyc, so a group may be only a fragment of its pathway.

1. Acyl Carrier Protein Synthase, EC 3.6.1.-
   CoA + H2O -> 2 H+ + Pantetheine 4'-phosphate + Adenosine 3',5'-bisphosphate  (cytosol)
   Genes: WP_092784514.1

2. Oxygen Independent coproporphyrinogen-III oxidase
   2 S-Adenosyl-L-methionine + Coproporphyrinogen III + 2 NADPH + 2 Ferredoxin (oxidized form 4:2) -> 2 CO2 + 2 5'-Deoxyadenosine + 2 H+ + 2 L-Methionine + 2 NADP+ + Protoporphyrinogen IX + 2 Ferredoxin (reduced form 4:2)  (cytosol)
   Genes: WP_092783692.1

3. Phosphopantothenate-cysteine ligase, EC 6.3.2.5
   D-4'-Phosphopantothenate + CTP + L-Cysteine -> N-((R)-4-Phosphopantothenoyl)-L-cysteine + CDP + H+ + Phosphate  (cytosol)
   Genes: WP_092781444.1

Subsystem: Vitamins and Cofactor Biosynthesis